Organism: Azospirillum lipoferum 4B. Proteins placed by automatic annotation (unreviewed entries).

Member: UDP-glucose 4-epimerase (EC 5.1.3.2). Genes: galE2 (AZOLI_p20384, G7ZCP5), galE1 (AZOLI_p60194, G7ZIS0)
  UDP-alpha-D-glucose = UDP-alpha-D-galactose [RHEA:22168]

Pathway: galactose metabolism (carbohydrate metabolism) in Azospirillum lipoferum 4B.
